# Citrate cycle (TCA cycle) - Ferroplasma sp. BR_04
KEGG pathway feo00020
Organism: Ferroplasma sp. BR_04 (Prokaryotes > Archaea > Thermoplasmatota > Thermoplasmatales)
Genes are placed on KEGG's reference pathway by orthology. The organism may not use every step.
Only part of this genome's gene assignments is listed here.
Class: Metabolism > Carbohydrate metabolism

Reactions
Enzyme N6-(dihydrolipoyl)lysine <=> Enzyme N6-(lipoyl)lysine. Enzyme N6-(dihydrolipoyl)lysine + NAD+ <=> Enzyme N6-(lipoyl)lysine + NADH + H+ (R07618, EC 1.8.1.4). Catalysed by dihydrolipoyl dehydrogenase: lpdA (RE471_01085).
Succinyl-CoA <=> Succinate. ATP + Succinate + CoA <=> ADP + Orthophosphate + Succinyl-CoA (R00405, EC 6.2.1.5). Catalysed by succinyl-CoA synthetase alpha subunit: sucD (RE471_05705); succinyl-CoA synthetase beta subunit: sucC (RE471_05710).
